L-lysine degradation via saccharopine pathway in Kaistella haifensis DSM 19056

Class: Amino-acid degradation. Proteins placed by automatic annotation (unreviewed entries).

Sub-pathway: glutaryl-CoA from L-lysine
Step 6 of 6: dihydrolipoyllysine-residue succinyltransferase (EC 2.3.1.61). Genes: AP75_05220 (A0A246BA39)
  N(6)-[(R)-dihydrolipoyl]-L-lysyl-[protein] + succinyl-CoA = N(6)-[(R)-S(8)-succinyldihydrolipoyl]-L-lysyl-[protein] + CoA [RHEA:15213]
